Cofactor and Prosthetic Group Biosynthesis in Thermoactinomyces daqus H 18
Subsystem of EMBL GEMs Thermoactinomyces daqus H 18, a genome-scale metabolic model of Thermoactinomyces daqus H 18. It holds 99 reactions and 91 genes.
The model file names no subsystems; reactions are grouped by the subsystem or pathway that their identifiers have in BiGG, VMH, KEGG or MetaCyc, so a group may be only a fragment of its pathway.

reaction | equation | compartment | EC | gene rule | PMID
ACPS1: Acyl-carrier protein synthase | Apoprotein + CoA -> Acyl carrier protein + H+ + Adenosine 3',5'-bisphosphate | cytosol | 2.7.8.7 | WP_033101980.1 | -
ADCS: 4-amino-4-deoxychorismate synthase | Chorismate + L-Glutamine -> 4-amino-4-deoxychorismate + L-Glutamate | cytosol | 2.6.1.85 | WP_033100679.1 and WP_033101347.1 | -
ADCL: 4-aminobenzoate synthase | 4-amino-4-deoxychorismate -> 4-Aminobenzoate + H+ + Pyruvate | cytosol | 4.1.3.38 | WP_052154172.1 or WP_081943792.1 | -
DHPS2: Dihydropteroate synthase | 4-Aminobenzoate + 6-hydroxymethyl-dihydropterin pyrophosphate -> Dihydropteroate + Diphosphate | cytosol | 2.5.1.15 | - | -
DHFS: Dihydrofolate synthase | ATP + Dihydropteroate + L-Glutamate -> ADP + 7,8-Dihydrofolate + H+ + Phosphate | cytosol | 6.3.2.17 | WP_033099229.1 | -
DHFR: Dihydrofolate reductase | 7,8-Dihydrofolate + H+ + NADPH <-> NADP+ + 5,6,7,8-Tetrahydrofolate | cytosol | 1.5.1.3 | WP_081943829.1 | -
DXPS: 1-deoxy-D-xylulose 5-phosphate synthase | Glyceraldehyde 3-phosphate + H+ + Pyruvate -> CO2 + 1-deoxy-D-xylulose 5-phosphate | cytosol | 2.2.1.7 | WP_033101925.1 | -
DXPRIi: 1-deoxy-D-xylulose reductoisomerase | 1-deoxy-D-xylulose 5-phosphate + H+ + NADPH -> 2-C-methyl-D-erythritol 4-phosphate + NADP+ | cytosol | 1.1.1.267 | WP_033102351.1 | -
MEPCT: 2-C-methyl-D-erythritol 4-phosphate cytidylyltransferase | 2-C-methyl-D-erythritol 4-phosphate + CTP + H+ -> 4-(cytidine 5'-diphospho)-2-C-methyl-D-erythritol + Diphosphate | cytosol | 2.7.7.60 | WP_052154131.1 | -
CDPMEK: 4-(cytidine 5'-diphospho)-2-C-methyl-D-erythritol kinase | 4-(cytidine 5'-diphospho)-2-C-methyl-D-erythritol + ATP -> 2-phospho-4-(cytidine 5'-diphospho)-2-C-methyl-D-erythritol + ADP + H+ | cytosol | 2.7.1.148 | WP_033100702.1 | -
MECDPS: 2-C-methyl-D-erythritol 2,4-cyclodiphosphate synthase | 2-phospho-4-(cytidine 5'-diphospho)-2-C-methyl-D-erythritol -> 2-C-methyl-D-erythritol 2,4-cyclodiphosphate + CMP | cytosol | 4.6.1.12 | WP_033100635.1 or WP_052154392.1 | -
MECDPDH2: 2C-methyl-D-erythritol 2,4 cyclodiphosphate dehydratase | 2-C-methyl-D-erythritol 2,4-cyclodiphosphate + NADH -> 1-hydroxy-2-methyl-2-(E)-butenyl 4-diphosphate + H2O + NAD+ | cytosol | - | WP_033101681.1 | -
DMPPS: 1-hydroxy-2-methyl-2-(E)-butenyl 4-diphosphate reductase (dmpp) | H+ + 1-hydroxy-2-methyl-2-(E)-butenyl 4-diphosphate + NADH -> Dimethylallyl diphosphate + H2O + NAD+ | cytosol | 1.17.1.2 | WP_033100035.1 or WP_033101442.1 | -
DMATT: Dimethylallyltranstransferase | Dimethylallyl diphosphate + Isopentenyl diphosphate -> Geranyl diphosphate + Diphosphate | cytosol | 2.5.1.1 | WP_081943970.1 | -
GRTT: Geranyltranstransferase | Geranyl diphosphate + Isopentenyl diphosphate -> Farnesyl diphosphate + Diphosphate | cytosol | 2.5.1.10 | WP_081943970.1 | -
HEMEOS: Heme O synthase | Farnesyl diphosphate + H2O + Protoheme -> Heme O + Diphosphate | cytosol | 2.5.1.- | WP_081943923.1 | -
OCTDPS: Octaprenyl pyrophosphate synthase | Farnesyl diphosphate + 5 Isopentenyl diphosphate -> All-trans-Octaprenyl diphosphate + 5 Diphosphate | cytosol | 2.5.1.90 | - | -
DHNAOT: 1,4-dihydroxy-2-naphthoate octaprenyltransferase | 1,4-Dihydroxy-2-naphthoate + All-trans-Octaprenyl diphosphate -> 2-Demethylmenaquinone 8 + CO2 + H+ + Diphosphate | cytosol | - | - | -
AMMQT8_2: S-adenosylmethione:2-demethylmenaquinone methyltransferase | 2-Demethylmenaquinone 8 + S-Adenosyl-L-methionine -> S-Adenosyl-L-homocysteine + H+ + Menaquinone 8 | cytosol | - | WP_033099655.1 or WP_033102438.1 | -
ASPO4: L-aspartate oxidase | L-Aspartate + Menaquinone 8 -> H+ + Iminoaspartate + Menaquinol 8 | cytosol | - | WP_033102387.1 | -
QULNS: Quinolinate synthase | Dihydroxyacetone phosphate + Iminoaspartate -> 2 H2O + Phosphate + Quinolinate | cytosol | 2.5.1.72 | WP_033102402.1 | -
NNDPR: Nicotinate-nucleotide diphosphorylase (carboxylating) | 2 H+ + 5-Phospho-alpha-D-ribose 1-diphosphate + Quinolinate -> CO2 + Nicotinate D-ribonucleotide + Diphosphate | cytosol | 2.4.2.19 | WP_033102388.1 | -
UDCPDPS: Undecaprenyl diphosphate synthase | Farnesyl diphosphate + 8 Isopentenyl diphosphate -> 8 Diphosphate + Undecaprenyl diphosphate | cytosol | 2.5.1, 2.5.1.31, 2.5.1. | WP_033102349.1 | -
IPDDI: Isopentenyl-diphosphate D-isomerase | Isopentenyl diphosphate <-> Dimethylallyl diphosphate | cytosol | 5.3.3.2 | WP_052153990.1 | -
IPDPS: 1-hydroxy-2-methyl-2-(E)-butenyl 4-diphosphate reductase (ipdp) | H+ + 1-hydroxy-2-methyl-2-(E)-butenyl 4-diphosphate + NADH -> H2O + Isopentenyl diphosphate + NAD+ | cytosol | 1.17.1.2 | WP_033100035.1 or WP_033101442.1 | -
THZPSN: Thiazole phosphate synthesis | ATP + L-Cysteine + 1-deoxy-D-xylulose 5-phosphate + L-Tyrosine -> 4-Methyl-5-(2-phosphoethyl)-thiazole + L-Alanine + AMP + CO2 + H+ + H2O + Diphosphate + 4-Hydroxy-benzyl alcohol | cytosol | - | WP_033101705.1 | -
TMPPP: Thiamine-phosphate diphosphorylase | 2-Methyl-4-amino-5-hydroxymethylpyrimidine diphosphate + 4-Methyl-5-(2-phosphoethyl)-thiazole + H+ -> Diphosphate + Thiamin monophosphate | cytosol | 2.5.1.3 | WP_033101150.1 or WP_033101708.1 | -
TMPK: Thiamine-phosphate kinase | ATP + Thiamin monophosphate -> ADP + Thiamine diphosphate | cytosol | 2.7.4.16 | - | -
ALATA_L2: Alanine transaminase | L-Alanine + Pyridoxal 5'-phosphate -> Pyridoxamine 5'-phosphate + Pyruvate | cytosol | - | - | -
HYPOE: Hypothetical enyme | H2O + Pyridoxamine 5'-phosphate -> Phosphate + Pyridoxamine | cytosol | 3.1.3.74 | WP_033099496.1 | -
PYDAMK: Pyridoxamine kinase | ATP + Pyridoxamine -> ADP + H+ + Pyridoxamine 5'-phosphate | cytosol | 2.7.1.35 | - | -
PYAM5PO: Pyridoxamine 5'-phosphate oxidase | H2O + O2 + Pyridoxamine 5'-phosphate -> Hydrogen peroxide + Ammonium + Pyridoxal 5'-phosphate | cytosol | 1.4.3.5 | WP_033101979.1 | -
THZPSN3: Thiazole phosphate synthesis | ATP + Dehydroglycine + 1-deoxy-D-xylulose 5-phosphate + H+ + IscS with bound sulfur + NADPH -> 4-Methyl-5-(2-phosphoethyl)-thiazole + AMP + CO2 + 2 H2O + IscS sulfur acceptor protein + NADP+ + Diphosphate | cytosol | - | (WP_033100956.1 and WP_033101706.1 and WP_033101708.1 and WP_033102175.1) or (WP_033101706.1 and WP_033101708.1 and WP_033102175.1 and WP_081943941.1) | -
ICYSDS: ISC Cysteine desulfuration | L-Cysteine + IscS sulfur acceptor protein -> L-Alanine + IscS with bound sulfur | cytosol | - | WP_033100956.1 or WP_033102386.1 or WP_081943941.1 | -
I2FE2SR: ISC [2Fe-2S] regeneration | [2Fe-1S] desulfurated iron-sulfur cluster + IscS with bound sulfur + IscU scaffold protein -> 4 H+ + IscS sulfur acceptor protein + IscU with bound [2Fe-2S] cluster | cytosol | - | (WP_033099472.1 and WP_033100956.1) or (WP_033099472.1 and WP_081943941.1) or (WP_033099552.1 and WP_033102386.1) | -
I2FE2SS2: ISC [2Fe-2S] Synthesis II | FADH2 + 2 Fe2+ + 2 IscS with bound sulfur + IscU with bound [2Fe-2S] cluster -> FAD + 6 H+ + 2 IscS sulfur acceptor protein + IscU with two bound [2Fe-2S] clusters | cytosol | - | (WP_033099472.1 and WP_033100956.1) or (WP_033099472.1 and WP_081943941.1) | -
I4FE4SR: ISC [4Fe-4S] Reduction | FADH2 + 2 H+ + IscU with two bound [2Fe-2S] clusters -> FAD + IscU with bound [4Fe-4S] cluster | cytosol | - | WP_033099552.1 or (WP_033099472.1 and WP_033100956.1) or (WP_033099472.1 and WP_081943941.1) | -
I4FE4ST: ISC [4Fe-4S] Transfer | 4 H+ + IscU with bound [4Fe-4S] cluster -> [4Fe-4S] iron-sulfur cluster + IscU scaffold protein | cytosol | - | (WP_033099472.1 and WP_033100956.1) or (WP_033099472.1 and WP_081943941.1) | -
FESD1s: Iron-sulfur cluster damage (peroxide, spontaneous) | 2 [4Fe-4S] iron-sulfur cluster + 2 H+ + Hydrogen peroxide -> 2 [3Fe-4S] damaged iron-sulfur cluster + 2 Fe3+ + 2 H2O | cytosol | - | none (spontaneous) | -
FESR: Iron-sulfur cluster repair | [3Fe-4S] damaged iron-sulfur cluster + Fe2+ -> [4Fe-4S] iron-sulfur cluster | cytosol | - | WP_033101596.1 | -
LIPOS: Lipoate synthase | [4Fe-4S] iron-sulfur cluster + 2 S-Adenosyl-L-methionine + H+ + NAD+ + Octanoate (protein bound) -> [2Fe-2S] iron-sulfur cluster + 2 5'-Deoxyadenosine + 2 Fe2+ + Lipoate (protein bound) + 2 L-Methionine + NADH | cytosol | - | WP_033099505.1 | -
BTS5: Biotin synthase | [2Fe-2S] iron-sulfur cluster + S-Adenosyl-L-methionine + Dethiobiotin -> [2Fe-1S] desulfurated iron-sulfur cluster + Biotin + 5'-Deoxyadenosine + H+ + L-Methionine | cytosol | - | - | -
BTS3r: Biotin synthase | Dethiobiotin + 2 Sulfur <-> Biotin + Hydrogen sulfide | cytosol | 2.8.1.6 | - | -
5DOAN: 5'-deoxyadenosine nuclosidase | 5'-Deoxyadenosine + H2O -> 5'-deoxyribose + Adenine | cytosol | - | WP_033099084.1 | -
FCLT: Ferrochelatase | Fe2+ + Protoporphyrin -> 2 H+ + Protoheme | cytosol | 4.99.1.1 | - | -
SHCHF: Sirohydrochlorin ferrochelatase | Fe2+ + Sirohydrochlorin -> 3 H+ + Siroheme | cytosol | 4.99.1.4 | WP_033099239.1 | -
I2FE2ST: ISC [2Fe-2S] Transfer | 4 H+ + IscU with bound [2Fe-2S] cluster -> [2Fe-2S] iron-sulfur cluster + IscU scaffold protein | cytosol | - | (WP_033099472.1 and WP_033100956.1) or (WP_033099472.1 and WP_081943941.1) | -
GLUTRS: Glutamyl-tRNA synthetase | ATP + L-Glutamate + TRNA (Glu) -> AMP + L-Glutamyl-tRNA(Glu) + Diphosphate | cytosol | 6.1.1.24 | WP_033100634.1 | -
GLUTRR: Glutamyl-tRNA reductase | L-Glutamyl-tRNA(Glu) + H+ + NADPH -> L-Glutamate 1-semialdehyde + NADP+ + TRNA (Glu) | cytosol | 1.2.1.70 | WP_033099364.1 | -
G1SAT: Glutamate-1-semialdehyde aminotransferase | L-Glutamate 1-semialdehyde <-> 5-Amino-4-oxopentanoate | cytosol | 5.4.3.8 | WP_033099234.1 or WP_033101332.1 | -
PPBNGS: Porphobilinogen synthase | 2 5-Amino-4-oxopentanoate -> H+ + 2 H2O + Porphobilinogen | cytosol | 4.2.1.24 | WP_033099236.1 | -
HMBS: Hydroxymethylbilane synthase | H2O + 4 Porphobilinogen -> Hydroxymethylbilane + 4 Ammonium | cytosol | 4.3.1.8 | WP_033099238.1 | -
UPP3S: Uroporphyrinogen-III synthase | Hydroxymethylbilane -> H2O + Uroporphyrinogen III | cytosol | 4.2.1.75 | WP_033099237.1 | -
UPP3MT: Uroporphyrinogen methyltransferase | 2 S-Adenosyl-L-methionine + Uroporphyrinogen III -> 2 S-Adenosyl-L-homocysteine + Dihydrosirohydrochlorin + H+ | cytosol | 2.1.1.107 | WP_033099237.1 or WP_033099239.1 | -
SHCHD2: Sirohydrochlorin dehydrogenase (NAD) | Dihydrosirohydrochlorin + NAD+ -> H+ + NADH + Sirohydrochlorin | cytosol | 1.3.1.76 | WP_033099239.1 | -
UPPDC1: Uroporphyrinogen decarboxylase (uroporphyrinogen III) | 4 H+ + Uroporphyrinogen III -> 4 CO2 + Coproporphyrinogen III | cytosol | 4.1.1.37 | - | -
CPPPGO: Coproporphyrinogen oxidase (O2 required) | Coproporphyrinogen III + 2 H+ + O2 -> 2 CO2 + 2 H2O + Protoporphyrinogen IX | cytosol | 1.3.3.3 | WP_033101749.1 or WP_033102354.1 | -
PPPGO: Protoporphyrinogen oxidase (aerobic) | 1.5 O2 + Protoporphyrinogen IX -> 3 H2O + Protoporphyrin | cytosol | 1.3.3.4 | WP_033100414.1 | -
ASP1DC: Aspartate 1-decarboxylase | L-Aspartate + H+ -> Beta-Alanine + CO2 | cytosol | 4.1.1.15 | WP_033101480.1 or WP_033101657.1 | -
PANTS: Pantothenate synthase | Beta-Alanine + ATP + (R)-Pantoate -> AMP + H+ + (R)-Pantothenate + Diphosphate | cytosol | 6.3.2.1 | WP_033101395.1 or WP_033101443.1 | -
PNTK: Pantothenate kinase | ATP + (R)-Pantothenate -> D-4'-Phosphopantothenate + ADP + H+ | cytosol | 2.7.1.33 | WP_033100682.1 | -
ASPO3: L-aspartate oxidase | L-Aspartate + Ubiquinone-8 -> H+ + Iminoaspartate + Ubiquinol-8 | cytosol | - | WP_033102387.1 | -
ASPO5: L-aspartate oxidase | L-Aspartate + Fumarate -> H+ + Iminoaspartate + Succinate | cytosol | 1.5.99 | WP_033102387.1 | -
ASPO6: L-aspartate oxidase | L-Aspartate + O2 -> H+ + Hydrogen peroxide + Iminoaspartate | cytosol | 1.4.3.16 | WP_033102387.1 | -
DB4PS: 3,4-Dihydroxy-2-butanone-4-phosphate synthase | D-Ribulose 5-phosphate -> 3,4-dihydroxy-2-butanone 4-phosphate + Formate + H+ | cytosol | 4.1.99.12 | WP_033101467.1 | -
RBFSa: Riboflavin synthase | 4-(1-D-Ribitylamino)-5-aminouracil + 3,4-dihydroxy-2-butanone 4-phosphate -> 6,7-Dimethyl-8-(1-D-ribityl)lumazine + 2 H2O + Phosphate | cytosol | 2.5.1.78 | WP_033101466.1 or (WP_033101466.1 and WP_033101468.1) | -
RBFSb: Riboflavin synthase | 2 6,7-Dimethyl-8-(1-D-ribityl)lumazine -> 4-(1-D-Ribitylamino)-5-aminouracil + Riboflavin | cytosol | 2.5.1.9 | WP_033101466.1 or (WP_033101466.1 and WP_033101468.1) | -
RBFK: Riboflavin kinase | ATP + Riboflavin -> ADP + FMN + H+ | cytosol | 2.7.1.26 | WP_033099623.1 | -
FMNAT: FMN adenylyltransferase | ATP + FMN + H+ -> FAD + Diphosphate | cytosol | 2.7.7.2 | WP_033099623.1 | -
FMNRx: FMN reductase | FMN + H+ + NADH -> Reduced FMN + NAD+ | cytosol | 1.5.1.42 | WP_033101007.1 | -
GTPCI: GTP cyclohydrolase I | GTP + H2O -> 2-Amino-4-hydroxy-6-(erythro-1,2,3-trihydroxypropyl)dihydropteridine triphosphate + Formate + H+ | cytosol | 3.5.4.16 | WP_033100140.1 or WP_033101434.1 | -
DNTPPA: Dihydroneopterin triphosphate pyrophosphatase | 2-Amino-4-hydroxy-6-(erythro-1,2,3-trihydroxypropyl)dihydropteridine triphosphate + H2O -> Dihydroneopterin monophosphate + H+ + Diphosphate | cytosol | 3.6.1.67 | WP_033100846.1 or WP_033101035.1 or WP_052153828.1 or WP_081943704.1 or WP_081944002.1 | -
DNMPPA: Dihydroneopterin monophosphate dephosphorylase | Dihydroneopterin monophosphate + H2O -> Dihydroneopterin + Phosphate | cytosol | 3.6.1.- | WP_033100846.1 or WP_033101035.1 | -
DHNPA2r: Dihydroneopterin aldolase reversible | Dihydroneopterin <-> 6-hydroxymethyl dihydropterin + Glycolaldehyde | cytosol | 4.1.2.25 | WP_033100420.1 | -
HPPK2: 6-hydroxymethyl-dihydropterin pyrophosphokinase | 6-hydroxymethyl dihydropterin + ATP -> 6-hydroxymethyl-dihydropterin pyrophosphate + AMP + H+ | cytosol | 2.7.6.3 | WP_033100676.1 | -
GTPCII2: GTP cyclohydrolase II (25drapp) | GTP + 3 H2O -> 2,5-Diamino-6-(ribosylamino)-4-(3H)-pyrimidinone 5'-phosphate + Formate + 2 H+ + Diphosphate | cytosol | 3.5.4.25 | - | -
DHPPDA2: Diaminohydroxyphosphoribosylaminopryrimidine deaminase (25drapp) | 2,5-Diamino-6-(ribosylamino)-4-(3H)-pyrimidinone 5'-phosphate + H+ + H2O -> 5-Amino-6-(5'-phosphoribosylamino)uracil + Ammonium | cytosol | 3.5.4.26 | WP_033101469.1 | -
APRAUR: 5-amino-6-(5-phosphoribosylamino)uracil reductase | 5-Amino-6-(5'-phosphoribosylamino)uracil + H+ + NADPH -> 5-Amino-6-(5'-phosphoribitylamino)uracil + NADP+ | cytosol | 1.1.1.193 | WP_033101469.1 | -
PMDPHT: Pyrimidine phosphatase | 5-Amino-6-(5'-phosphoribitylamino)uracil + H2O -> 4-(1-D-Ribitylamino)-5-aminouracil + Phosphate | cytosol | 3.1.3.- | - | -
GTPDPK: GTP diphosphokinase | ATP + GTP -> AMP + Guanosine 3'-diphosphate 5'-triphosphate + H+ | cytosol | 2.7.6.5 | WP_033100896.1 | -
GDPTPDP: Guanosine 3'-diphosphate 5'-triphosphate 3'-diphosphatase | Guanosine 3'-diphosphate 5'-triphosphate + H2O -> GTP + Diphosphate | cytosol | 3.1.7.2 | - | -
HMPK1: Hydroxymethylpyrimidine kinase (ATP) | 4-Amino-5-hydroxymethyl-2-methylpyrimidine + ATP -> 4-Amino-2-methyl-5-phosphomethylpyrimidine + ADP + H+ | cytosol | 2.7.1.49 | WP_033099514.1 or WP_033101151.1 | -
PMPK: Phosphomethylpyrimidine kinase | 4-Amino-2-methyl-5-phosphomethylpyrimidine + ATP -> 2-Methyl-4-amino-5-hydroxymethylpyrimidine diphosphate + ADP | cytosol | 2.7.4.7 | WP_033099514.1 or WP_033101151.1 | -
ICHORS: Isochorismate synthase | Chorismate <-> Isochorismate | cytosol | 5.4.4.2 | - | -
LIPOCT: Lipoyl(octanoyl) transferase | H+ + Octanoyl-ACP (n-C8:0ACP) -> Acyl carrier protein + Octanoate (protein bound) | cytosol | - | WP_033101909.1 | -
MOHMT: 3-methyl-2-oxobutanoate hydroxymethyltransferase | 3-Methyl-2-oxobutanoate + H2O + 5,10-Methylenetetrahydrofolate -> 2-Dehydropantoate + 5,6,7,8-Tetrahydrofolate | cytosol | 2.1.2.11 | WP_033101396.1 | -
DPR: 2-dehydropantoate 2-reductase | 2-Dehydropantoate + H+ + NADPH -> NADP+ + (R)-Pantoate | cytosol | 1.1.1.169 | WP_033101142.1 or WP_052154058.1 | -
NADDP: NAD diphosphatase | H2O + NAD+ -> AMP + 2 H+ + NMN | cytosol | 3.6.1.9 | WP_033100171.1 | -
NMNAT: Nicotinamide-nucleotide adenylyltransferase | ATP + H+ + NMN -> NAD+ + Diphosphate | cytosol | 2.7.7.18 | WP_033101772.1 | -
NADK: NAD kinase | ATP + NAD+ -> ADP + H+ + NADP+ | cytosol | 2.7.1.23 | WP_033101923.1 | -
NADS1: NAD synthase (nh3) | ATP + Deamino-NAD+ + Ammonium -> AMP + H+ + NAD+ + Diphosphate | cytosol | 6.3.1.5 | WP_033099203.1 and WP_081943630.1 | -
OCTNLL: Octanoate non-lipoylated apo domain ligase | ATP + H+ + Octanoate (n-C8:0) -> AMP + Octanoate (protein bound) + Diphosphate | cytosol | - | WP_033100847.1 | -
PPCDC: Phosphopantothenoylcysteine decarboxylase | N-((R)-4-Phosphopantothenoyl)-L-cysteine + H+ -> CO2 + Pantetheine 4'-phosphate | cytosol | 4.1.1.36 | WP_033100285.1 | -
PTPATi: Pantetheine-phosphate adenylyltransferase | ATP + H+ + Pantetheine 4'-phosphate -> Dephospho-CoA + Diphosphate | cytosol | 2.7.7.3 | WP_033099769.1 | -
DPCOAK: Dephospho-CoA kinase | ATP + Dephospho-CoA -> ADP + CoA + H+ | cytosol | 2.7.1.24 | WP_033100424.1 or WP_033101126.1 | -
RNMK: Ribosylnicotinamide kinase | ATP + N Ribosylnicotinamide C11H15N2O5 -> ADP + H+ + NMN | cytosol | 2.7.1.22 | WP_033099264.1 | -
SUCBZS: O-succinylbenzoate-CoA synthase | 2-Succinyl-6-hydroxy-2,4-cyclohexadiene-1-carboxylate -> H2O + O-Succinylbenzoate | cytosol | 4.2.1.113 | WP_033099891.1 | -
SUCBZL: O-succinylbenzoate-CoA ligase | ATP + CoA + O-Succinylbenzoate -> AMP + Diphosphate + O-Succinylbenzoyl-CoA | cytosol | 6.2.1.26 | WP_033100125.1 | -
TYRL: Tyrosine lyase | S-Adenosyl-L-methionine + NADPH + L-Tyrosine -> P-Cresol + 5'-Deoxyadenosine + Dehydroglycine + H+ + L-Methionine + NADP+ | cytosol | 4.1.99.19 | WP_033101705.1 | -